A KEGG organism pathway
Organism: Thermanaerovibrio acidaminovorans (Prokaryotes > Bacteria > Synergistota > Thermanaerovibrio)
Genes are placed on KEGG's reference pathway by orthology. The organism may not use every step.

[Reactions]
* UDP-N-acetyl-alpha-D-glucosamine => UDP-N-acetyl-3-(1-carboxyvinyl)-D-glucosamine. Phosphoenolpyruvate + UDP-N-acetyl-alpha-D-glucosamine <=> UDP-N-acetyl-3-(1-carboxyvinyl)-D-glucosamine + Orthophosphate (R00660, EC 2.5.1.7). Catalysed by UDP-N-acetylglucosamine 1-carboxyvinyltransferase: Taci_0939.
* UDP-N-acetyl-3-(1-carboxyvinyl)-D-glucosamine => UDP-N-acetylmuramate. UDP-N-acetylmuramate + NAD+ <=> UDP-N-acetyl-3-(1-carboxyvinyl)-D-glucosamine + NADH + H+ (R03191, EC 1.3.1.98). Catalysed by UDP-N-acetylmuramate dehydrogenase: Taci_0874.
* UDP-N-acetylmuramate => UDP-N-acetylmuramoyl-L-alanine. ATP + UDP-N-acetylmuramate + L-Alanine <=> ADP + Orthophosphate + UDP-N-acetylmuramoyl-L-alanine (R03193, EC 6.3.2.8). Catalysed by UDP-N-acetylmuramate--alanine ligase: Taci_0873.
* UDP-N-acetylmuramoyl-L-alanine => UDP-N-acetylmuramoyl-L-alanyl-D-glutamate. ATP + UDP-N-acetylmuramoyl-L-alanine + D-Glutamate <=> ADP + Orthophosphate + UDP-N-acetylmuramoyl-L-alanyl-D-glutamate (R02783, EC 6.3.2.9). Catalysed by UDP-N-acetylmuramoylalanine--D-glutamate ligase: Taci_0870.
* UDP-N-acetylmuramoyl-L-alanyl-gamma-D-glutamyl-L-lysine + D-Alanyl-D-alanine => UDPMurNAc(oyl-L-Ala-D-gamma-Glu-L-Lys-D-Ala-D-Ala). ATP + UDP-N-acetylmuramoyl-L-alanyl-gamma-D-glutamyl-L-lysine + D-Alanyl-D-alanine <=> ADP + Orthophosphate + UDPMurNAc(oyl-L-Ala-D-gamma-Glu-L-Lys-D-Ala-D-Ala) (R04573, EC 6.3.2.10). Catalysed by UDP-N-acetylmuramoyl-tripeptide--D-alanyl-D-alanine ligase: Taci_0868.
* UDPMurNAc(oyl-L-Ala-D-gamma-Glu-L-Lys-D-Ala-D-Ala) + di-trans,poly-cis-Undecaprenyl phosphate => MurAc(oyl-L-Ala-D-gamma-Glu-L-Lys-D-Ala-D-Ala)-diphospho-undecaprenol. UDPMurNAc(oyl-L-Ala-D-gamma-Glu-L-Lys-D-Ala-D-Ala) + di-trans,poly-cis-Undecaprenyl phosphate <=> UMP + MurAc(oyl-L-Ala-D-gamma-Glu-L-Lys-D-Ala-D-Ala)-diphospho-undecaprenol (R05629, EC 2.7.8.13). Catalysed by phospho-N-acetylmuramoyl-pentapeptide-transferase: Taci_0869.
* MurAc(oyl-L-Ala-D-gamma-Glu-L-Lys-D-Ala-D-Ala)-diphospho-undecaprenol => Undecaprenyl-diphospho-N-acetylmuramoyl-(N-acetylglucosamine)-L-alanyl-gamma-D-glutamyl-L-lysyl-D-alanyl-D-alanine. MurAc(oyl-L-Ala-D-gamma-Glu-L-Lys-D-Ala-D-Ala)-diphospho-undecaprenol + UDP-N-acetyl-alpha-D-glucosamine <=> Undecaprenyl-diphospho-N-acetylmuramoyl-(N-acetylglucosamine)-L-alanyl-gamma-D-glutamyl-L-lysyl-D-alanyl-D-alanine + UDP (R05662, EC 2.4.1.227). Catalysed by UDP-N-acetylglucosamine--N-acetylmuramyl-(pentapeptide) pyrophosphoryl-undecaprenol N-acetylglucosamine transferase: Taci_0872.
* UDP-N-acetylmuramoyl-L-alanyl-D-glutamate => UDP-N-acetylmuramoyl-L-alanyl-gamma-D-glutamyl-meso-2,6-diaminopimelate. ATP + UDP-N-acetylmuramoyl-L-alanyl-D-glutamate + meso-2,6-Diaminoheptanedioate <=> ADP + Orthophosphate + UDP-N-acetylmuramoyl-L-alanyl-gamma-D-glutamyl-meso-2,6-diaminopimelate (R02788, EC 6.3.2.13). Catalysed by UDP-N-acetylmuramoyl-L-alanyl-D-glutamate--2,6-diaminopimelate ligase: Taci_0867.
* UDP-N-acetylmuramoyl-L-alanyl-gamma-D-glutamyl-meso-2,6-diaminopimelate + D-Alanyl-D-alanine => UDP-N-acetylmuramoyl-L-alanyl-D-glutamyl-6-carboxy-L-lysyl-D-alanyl-D-alanine. ATP + UDP-N-acetylmuramoyl-L-alanyl-gamma-D-glutamyl-meso-2,6-diaminopimelate + D-Alanyl-D-alanine <=> ADP + Orthophosphate + UDP-N-acetylmuramoyl-L-alanyl-D-glutamyl-6-carboxy-L-lysyl-D-alanyl-D-alanine (R04617, EC 6.3.2.10). Catalysed by UDP-N-acetylmuramoyl-tripeptide--D-alanyl-D-alanine ligase: Taci_0868.
* UDP-N-acetylmuramoyl-L-alanyl-D-glutamyl-6-carboxy-L-lysyl-D-alanyl-D-alanine + di-trans,poly-cis-Undecaprenyl phosphate => Undecaprenyl-diphospho-N-acetylmuramoyl-L-alanyl-D-glutamyl-meso-2,6-diaminopimeloyl-D-alanyl-D-alanine. UDP-N-acetylmuramoyl-L-alanyl-D-glutamyl-6-carboxy-L-lysyl-D-alanyl-D-alanine + di-trans,poly-cis-Undecaprenyl phosphate <=> UMP + Undecaprenyl-diphospho-N-acetylmuramoyl-L-alanyl-D-glutamyl-meso-2,6-diaminopimeloyl-D-alanyl-D-alanine (R05630, EC 2.7.8.13). Catalysed by phospho-N-acetylmuramoyl-pentapeptide-transferase: Taci_0869.
* Undecaprenyl-diphospho-N-acetylmuramoyl-L-alanyl-D-glutamyl-meso-2,6-diaminopimeloyl-D-alanyl-D-alanine => Undecaprenyl-diphospho-N-acetylmuramoyl-(N-acetylglucosamine)-L-alanyl-D-glutamyl-meso-2,6-diaminopimeloyl-D-alanyl-D-alanine. Undecaprenyl-diphospho-N-acetylmuramoyl-L-alanyl-D-glutamyl-meso-2,6-diaminopimeloyl-D-alanyl-D-alanine + UDP-N-acetyl-alpha-D-glucosamine <=> Undecaprenyl-diphospho-N-acetylmuramoyl-(N-acetylglucosamine)-L-alanyl-D-glutamyl-meso-2,6-diaminopimeloyl-D-alanyl-D-alanine + UDP (R05032, EC 2.4.1.227). Catalysed by UDP-N-acetylglucosamine--N-acetylmuramyl-(pentapeptide) pyrophosphoryl-undecaprenol N-acetylglucosamine transferase: Taci_0872.
* UDP-N-acetyl-3-(1-carboxyvinyl)-D-glucosamine => UDP-N-acetylmuramate. UDP-N-acetylmuramate + NADP+ <=> UDP-N-acetyl-3-(1-carboxyvinyl)-D-glucosamine + NADPH + H+ (R03192, EC 1.3.1.98). Catalysed by UDP-N-acetylmuramate dehydrogenase: Taci_0874.
* D-Alanine <=> D-Alanyl-D-alanine. ATP + 2 D-Alanine <=> ADP + Orthophosphate + D-Alanyl-D-alanine (R01150, EC 6.3.2.4). Catalysed by D-alanine-D-alanine ligase: Taci_1244.
* trans,trans-Farnesyl diphosphate => di-trans,poly-cis-Undecaprenyl diphosphate. trans,trans-Farnesyl diphosphate + 8 Isopentenyl diphosphate <=> di-trans,poly-cis-Undecaprenyl diphosphate + 8 Diphosphate (R06447, EC 2.5.1.31). Catalysed by undecaprenyl diphosphate synthase: Taci_0935.
* di-trans,poly-cis-Undecaprenyl diphosphate => di-trans,poly-cis-Undecaprenyl phosphate. di-trans,poly-cis-Undecaprenyl diphosphate + H2O <=> di-trans,poly-cis-Undecaprenyl phosphate + Orthophosphate (R05627, EC 3.6.1.27). Catalysed by undecaprenyl-diphosphatase: Taci_0480.

[Other genes on the map]
* Taci_0871: cell cycle protein [K03588; EC 2.4.99.28]
* Taci_1203: rod shape-determining protein RodA [K05837; EC 2.4.99.28]
* Taci_1207: penicillin-binding protein 2 [K05515; EC 3.4.16.4]

[Compounds on the reference map, across all species]
UDP-N-acetyl-alpha-D-glucosamine; D-Alanine; trans,trans-Farnesyl diphosphate; UDP-N-acetylmuramoyl-L-alanyl-D-glutamate; D-Alanyl-D-alanine; UDP-N-acetylmuramate; UDP-N-acetylmuramoyl-L-alanine; di-trans,poly-cis-Undecaprenyl diphosphate; UDP-N-acetyl-3-(1-carboxyvinyl)-D-glucosamine; UDPMurNAc(oyl-L-Ala-D-gamma-Glu-L-Lys-D-Ala-D-Ala); MurAc(oyl-L-Ala-D-gamma-Glu-L-Lys-D-Ala-D-Ala)-diphospho-undecaprenol; UDP-N-acetylmuramoyl-L-alanyl-gamma-D-glutamyl-meso-2,6-diaminopimelate; UDP-N-acetylmuramoyl-L-alanyl-D-glutamyl-6-carboxy-L-lysyl-D-alanyl-D-alanine; UDP-N-acetylmuramoyl-L-alanyl-gamma-D-glutamyl-L-lysine; Undecaprenyl-diphospho-N-acetylmuramoyl-(N-acetylglucosamine)-L-alanyl-gamma-D-glutamyl-L-lysyl-D-alanyl-D-alanine; Undecaprenyl-diphospho-N-acetylmuramoyl-(N-acetylglucosamine)-L-alanyl-D-isoglutaminyl-L-lysyl-D-alanyl-D-alanine; Undecaprenyl-diphospho-N-acetylmuramoyl-(N-acetylglucosamine)-L-alanyl-D-isoglutaminyl-L-lysyl-(glycyl)5-D-alanyl-D-alanine; Crosslinked peptidoglycan; Undecaprenyl-diphospho-N-acetylmuramoyl-L-alanyl-D-glutamyl-meso-2,6-diaminopimeloyl-D-alanyl-D-alanine; Undecaprenyl-diphospho-N-acetylmuramoyl-(N-acetylglucosamine)-L-alanyl-D-glutamyl-meso-2,6-diaminopimeloyl-D-alanyl-D-alanine; Undecaprenyl-diphospho-N-acetylmuramoyl-(N-acetylglucosamine)-L-alanyl-D-isoglutaminyl-L-lysyl-(glycyl)-D-alanyl-D-alanine; Undecaprenyl-diphospho-N-acetylmuramoyl-(N-acetylglucosamine)-L-alanyl-D-isoglutaminyl-L-lysyl-(glycyl)3-D-alanyl-D-alanine; Undecaprenyl-diphospho-N-acetylmuramoyl-(N-acetylglucosamine)-L-alanyl-gamma-D-glutamyl-L-lysyl-(L-alanyl-L-alanyl)-D-alanyl-D-alanine; Undecaprenyl-diphospho-N-acetylmuramoyl-(N-acetylglucosamine)-L-alanyl-gamma-D-glutamyl-L-lysyl-(L-alanyl)-D-alanyl-D-alanine; di-trans,poly-cis-Undecaprenyl phosphate; di-trans,poly-cis-Undecaprenol; UDP-N-acetyl-alpha-D-muramoyl-L-alanyl-L-glutamate

Name of this pathway: Peptidoglycan biosynthesis - Thermanaerovibrio acidaminovorans
KEGG pathway tai00550
Class: Metabolism > Glycan biosynthesis and metabolism

Peptidoglycan is a macromolecule made of long aminosugar strands cross-linked by short peptides. It forms the cell wall in bacteria surrounding the cytoplasmic membrane. The glycan strands are typically comprised of repeating N-acetylglucosamine (GlcNAc) and N-acetylmuramic acid (MurNAc) disaccharides. Each MurNAc is linked to a peptide of three to five amino acid residues. Disaccharide subunits are first assembled on the cytoplasmic side of the bacterial membrane on a polyisoprenoid anchor (lipid I and II). Polymerization of disaccharide subunits by transglycosylases and cross-linking of glycan strands by transpeptidases occur on the other side of the membrane. Bacterial cell wall biosynthesis inhibitors form a major class of antibiotics.

[Related pathways]
* D-Amino acid metabolism; Amino sugar and nucleotide sugar metabolism; Terpenoid backbone biosynthesis
